4 hydroxyphenylacetate catabolism in Frateuria aurantia DSM 6220
Subsystem of EMBL GEMs Frateuria aurantia DSM 6220, a genome-scale metabolic model of Frateuria aurantia DSM 6220. It holds 7 reactions and 7 genes.
The model file names no subsystems; reactions are grouped by the subsystem or pathway that their identifiers have in BiGG, VMH, KEGG or MetaCyc, so a group may be only a fragment of its pathway.

1. 4 hydroxyphenylacetate 3 monooxygenase FADH2 (4HOXPACMOF), EC 1.14.14.9
   FADH2 + O2 + 4-Hydroxyphenylacetate → FAD + H2O + 3-4-Dihydroxyphenylacetate  (cytosol)
   Genes: WP_083841138.1

2. 3 4 dihydroxyphenylacetate 2 3 dioxygenase (DHPDO), EC 1.13.11.15
   O2 + 3-4-Dihydroxyphenylacetate → H+ + 2-Hydroxy-5-carboxymethylmuconate-Semialdehyde  (cytosol)
   Genes: WP_014403136.1

3. 4 carboxy 2 hydroxymuconate 6 semialdehyde dehydrogenase (CMCMSAD), EC 1.2.1.60
   H2O + NAD+ + 2-Hydroxy-5-carboxymethylmuconate-Semialdehyde → 2 H+ + NADH + 5-Carboxymethyl-2-hydroxymuconate  (cytosol)
   Genes: WP_014403137.1

4. 4 hydroxyphenylacetate 3 monooxygenase nadh (HPA3MO), EC 1.14.14.9
   H+ + NADH + O2 + 4-Hydroxyphenylacetate → H2O + NAD+ + 3-4-Dihydroxyphenylacetate  (cytosol)
   Genes: WP_083841138.1

5. 5 carboxy 2 oxohept 3 enedioate decarboxylation (OPTCCL)
   H+ + 5-Carboxy-2-oxohept-3-enedioate → CO2 + 2-Hydroxyhepta-2-4-dienedioate  (cytosol)
   Genes: WP_014403139.1 or WP_014404097.1

6. 2hh24dd hydratase (2HH24DDH)
   H2O + 2-Hydroxyhepta-2-4-dienedioate → 4-Hydroxy-2-ketopimelate  (cytosol)
   Genes: WP_014403134.1

7. 4h2kpi Lyase (4H2KPILY), EC 4.1.2.52
   4-Hydroxy-2-ketopimelate → Pyruvate + Succinic semialdehyde  (cytosol)
   Genes: WP_014403133.1